(R)-pantothenate biosynthesis in Dickeya fangzhongdai

Class: Cofactor biosynthesis. Proteins placed by automatic annotation (unreviewed entries).

Sub-pathway: (R)-pantoate from 3-methyl-2-oxobutanoate
Step 1 of 2: 3-methyl-2-oxobutanoate hydroxymethyltransferase (EC 2.1.2.11). Genes: panB (CVE23_16805, A0A2K8QPP3)
  (6R)-5,10-methylene-5,6,7,8-tetrahydrofolate + 3-methyl-2-oxobutanoate + H2O = 2-dehydropantoate + (6S)-5,6,7,8-tetrahydrofolate [RHEA:11824]
Step 2 of 2: 2-dehydropantoate 2-reductase (EC 1.1.1.169). Genes: CVE23_05920 (A0A2K8QJA3)
  (R)-pantoate + NADP(+) = 2-dehydropantoate + NADPH + H(+) [RHEA:16233]

Sub-pathway: beta-alanine from L-aspartate
Step 1 of 1: aspartate 1-decarboxylase (EC 4.1.1.11). Genes: panD (CVE23_16815, A0A2K8QQY4)
  L-aspartate + H(+) = beta-alanine + CO2 [RHEA:19497]

Sub-pathway: (R)-pantothenate from (R)-pantoate and beta-alanine
Step 1 of 1: pantoate--beta-alanine ligase (AMP-forming) (EC 6.3.2.1). Genes: panC (CVE23_16810, A0A2K8QPR2)
  (R)-pantoate + beta-alanine + ATP = (R)-pantothenate + AMP + diphosphate + H(+) [RHEA:10912]
